Transferases: transferring sulfur-containing groups (EC 2.8) in the metabolic network rhea_CHICK of Gallus gallus (Chicken)

- thiosulfate sulfurtransferase: thiosulfate + hydrogen cyanide <=> thiocyanate + 2 H(+) + sulfite [generic compartment 1]. Genes: TST. EC 2.8.1.1
- aryl sulfotransferase: adenosine 3',5'-bisphosphate + an aryl sulfate <=> 3'-phosphoadenylyl sulfate + a phenol [generic compartment 1]. Genes: SULT1B1. EC 2.8.2.1
- protein-tyrosine sulfotransferase: L-tyrosyl-[protein] + 3'-phosphoadenylyl sulfate <=> O-sulfo-L-tyrosine-[protein] + adenosine 3',5'-bisphosphate [generic compartment 1]. Genes: TPST2. EC 2.8.2.20
- tRNA-5-taurinomethyluridine 2-sulfurtransferase: L-cysteinyl-[protein] + 5-taurinomethyl-2-thiouridine(34) in tRNA + diphosphate + AMP + A <=> S-sulfanyl-L-cysteinyl-[protein] + 5-taurinomethyluridine(34) in tRNA + AH2 + ATP [generic compartment 1]. Genes: TRMU. EC 2.8.1.14
- aryl sulfotransferase: 3,3',5-triiodo-L-thyronine + 3'-phosphoadenylyl sulfate <=> adenosine 3',5'-bisphosphate + H(+) + 3,3',5-triiodo-L-thyronine sulfate [generic compartment 1]. Genes: SULT1B1. EC 2.8.2.1
- aryl sulfotransferase: adenosine 3',5'-bisphosphate + H(+) + dopamine 3-O-sulfate <=> 3'-phosphoadenylyl sulfate + dopamine [generic compartment 1]. Genes: SULT1B1. EC 2.8.2.1
